698960.3 (emmamglass/bacterialvaginosis_interactions): genome-scale metabolic model of Gardnerella greenwoodii 00703Dmash
File 698960.3.sbml in the GitHub repository emmamglass/bacterialvaginosis_interactions.

The model has 725 reactions, 769 metabolites and 364 genes. Metabolites by compartment: cytosol 697, extracellular 72.
The model file names no subsystems; reactions are grouped by the subsystem or pathway that their identifiers have in BiGG, VMH, KEGG or MetaCyc, so a group may be only a fragment of its pathway.

Subsystems (reactions, genes):
- Reactions with no subsystem: 90, 38
- Exchange and demand reactions: 73, 0
- Transport: 63, 0
- Purine metabolism: 60, 53
- Pyrimidine metabolism: 34, 33
- Fatty acid biosynthesis: 33, 5
- Glycolysis / Gluconeogenesis: 17, 21
- Cysteine and methionine metabolism: 17, 15
- One carbon pool by folate: 14, 9
- Phenylalanine, tyrosine and tryptophan biosynthesis: 14, 13
- Arginine and proline metabolism: 13, 11
- Pentose phosphate pathway: 13, 17
- Amino sugar and nucleotide sugar metabolism: 12, 11
- Starch and sucrose metabolism: 12, 13
- Alanine, aspartate and glutamate metabolism: 11, 15
- Glycine, serine and threonine metabolism: 11, 11
- Porphyrin and chlorophyll metabolism: 11, 11
- Nicotinate and nicotinamide metabolism: 10, 10
- Pantothenate and CoA biosynthesis: 10, 6
- Terpenoid backbone biosynthesis: 9, 7
- Peptidoglycan biosynthesis: 8, 6
- Thiamine metabolism: 7, 5
- Glycerophospholipid metabolism: 7, 6
- Phenylalanine metabolism: 6, 8
- Drug metabolism - other enzymes: 6, 5
- Sphingolipid metabolism: 6, 4
- Tyrosine metabolism: 5, 4
- Folate biosynthesis: 5, 3
- Glycerolipid metabolism: 5, 7
- Fructose and mannose metabolism: 5, 5
- Valine, leucine and isoleucine degradation: 4, 3
- Lysine biosynthesis: 4, 7
- Propanoate metabolism: 4, 4
- Pyruvate metabolism: 4, 4
- Galactose metabolism: 4, 7
- Selenocompound metabolism: 4, 10
- Riboflavin metabolism: 4, 3
- Citrate cycle (TCA cycle): 4, 4
- Vitamin B6 metabolism: 4, 2
- D-Glutamine and D-glutamate metabolism: 3, 4
- Streptomycin biosynthesis: 3, 3
- Taurine and hypotaurine metabolism: 3, 2
- Aminobenzoate degradation: 3, 3
- Methane metabolism: 3, 3
- Carbon fixation in photosynthetic organisms: 3, 4
- Valine, leucine and isoleucine biosynthesis: 3, 3
- Glutathione metabolism: 3, 2
- Glyoxylate and dicarboxylate metabolism: 3, 3
- Nitrogen metabolism: 2, 4
- Chloroalkane and chloroalkene degradation: 2, 1
- Naphthalene degradation: 2, 1
- Fatty Acid Degradation: 2, 2
- Butanoate metabolism: 2, 2
- molybdenum cofactor biosynthesis: 2, 3
- Inositol phosphate metabolism: 2, 1
- Pentose and glucuronate interconversions: 2, 2
- D-Alanine metabolism: 2, 5
- Sulfur metabolism: 2, 1
- Ubiquinone and other terpenoid-quinone biosynthesis: 2, 3
- Cyanoamino acid metabolism: 2, 1
- Biotin metabolism: 2, 2
- Aminoacyl-tRNA biosynthesis: 2, 5
- Carotenoid biosynthesis: 2, 0
- hypotaurine degradation: 2, 0
- pyoverdine I biosynthesis: 2, 0
- archaetidylserine and archaetidylethanolamine biosynthesis: 2, 0
- Chlorocyclohexane and chlorobenzene degradation: 1, 1
- Styrene degradation: 1, 2
- Tryptophan metabolism: 1, 2
- lactose degradation II: 1, 2
- Biosynthesis of ansamycins: 1, 2
- Steroid hormone biosynthesis: 1, 1
- Phenylpropanoid biosynthesis: 1, 1
- Glycosphingolipid biosynthesis - ganglio series: 1, 1
- Ascorbate and aldarate metabolism: 1, 4
- Synthesis and degradation of ketone bodies: 1, 1
- Benzoate degradation: 1, 1
- Limonene and pinene degradation: 1, 1
- Caprolactam degradation: 1, 1
- N-Glycan biosynthesis: 1, 1
- glycerol degradation V: 1, 1
- cyanate degradation: 1, 1
- superpathway of seleno-compound metabolism: 1, 2
- enterobacterial common antigen biosynthesis: 1, 1
- Butirosin and neomycin biosynthesis: 1, 1
- Fatty acid elongation: 1, 1
- Histidine metabolism: 1, 1
- beta-Alanine metabolism: 1, 0
- pyrimidine deoxyribonucleotides de novo biosynthesis II: 1, 0
- fructoselysine and psicoselysine degradation: 1, 0
- superpathway of phospholipid biosynthesis I (bacteria): 1, 0
- assimilatory sulfate reduction II: 1, 0
- L-proline biosynthesis II (from arginine): 1, 0
- indole-3-acetate degradation: 1, 0
- nitrogen fixation II (flavodoxin): 1, 0
- phosphopantothenate biosynthesis III (archaebacteria): 1, 0
- cellulose degradation I (cellulosome): 1, 0
- poly(ribitol phosphate) wall teichoic acid biosynthesis I (B. subtilis): 1, 0
- superpathway of ergosterol biosynthesis I: 1, 0
- L-methionine biosynthesis IV (archaea): 1, 0
- nitrite-dependent anaerobic methane oxidation: 1, 0
- iron reduction and absorption: 1, 0
- hydrogen production I: 1, 0
- C4 photosynthetic carbon assimilation cycle, NAD-ME type: 1, 0
- nitrogen fixation I (ferredoxin): 1, 0

Biomass reaction Biomass Reaction: 0.4 Protein biosynthesis + 0.15 RNA transcription + 0.05 DNA replication + 0.05 Lipid + 0.2 Cell Wall polymer + 0.2 Cofactor Pool + 20 H2O + 20 ATP => Biomass + 20 ADP + 20 Phosphate